Organism: Thiomicrorhabdus xiamenensis. Proteins placed by automatic annotation (unreviewed entries).

Sub-pathway: N(2)-acetyl-L-ornithine from L-glutamate
Step 1 of 4: amino-acid N-acetyltransferase (EC 2.3.1.1). Genes: argA (HQN79_03785, A0A7D4TFC5)
  L-glutamate + acetyl-CoA = N-acetyl-L-glutamate + CoA + H(+) [RHEA:24292]
Step 1 of 4: amino-acid N-acetyltransferase (EC 2.3.1.1); glutamate N-acetyltransferase (EC 2.3.1.35). Genes: argJ (HQN79_03660, A0A7D4SY35)
  L-glutamate + acetyl-CoA = N-acetyl-L-glutamate + CoA + H(+) [RHEA:24292]
  N(2)-acetyl-L-ornithine + L-glutamate = N-acetyl-L-glutamate + L-ornithine [RHEA:15349]
Step 2 of 4: acetylglutamate kinase (EC 2.7.2.8). Genes: argB (HQN79_01785, A0A7D4NQ05)
  N-acetyl-L-glutamate + ATP = N-acetyl-L-glutamyl 5-phosphate + ADP [RHEA:14629]
Step 3 of 4: N-acetyl-gamma-glutamyl-phosphate reductase (EC 1.2.1.38). Genes: argC (HQN79_02225, A0A7D4NKK4)
  N-acetyl-L-glutamate 5-semialdehyde + phosphate + NADP(+) = N-acetyl-L-glutamyl 5-phosphate + NADPH + H(+) [RHEA:21588]
Step 4 of 4: acetylornithine transaminase (EC 2.6.1.11). Genes: argD (HQN79_03100, A0A7D4NJU5)
  N(2)-acetyl-L-ornithine + 2-oxoglutarate = N-acetyl-L-glutamate 5-semialdehyde + L-glutamate [RHEA:18049]

Sub-pathway: carbamoyl phosphate from bicarbonate
Step 1 of 1: carbamoyl-phosphate synthase (glutamine-hydrolyzing) (EC 6.3.5.5). Genes: carA (HQN79_05050, A0A7D4SMV1)
  hydrogencarbonate + L-glutamine + 2 ATP + H2O = carbamoyl phosphate + L-glutamate + 2 ADP + phosphate + 2 H(+) [RHEA:18633]
  L-glutamine + H2O = L-glutamate + NH4(+) [RHEA:15889]
Step 1 of 1: carbamoyl-phosphate synthase (glutamine-hydrolyzing) (EC 6.3.5.5); carbamoyl-phosphate synthase (ammonia) (EC 6.3.4.16). Genes: carB (HQN79_05055, A0A7D4T039)
  hydrogencarbonate + L-glutamine + 2 ATP + H2O = carbamoyl phosphate + L-glutamate + 2 ADP + phosphate + 2 H(+) [RHEA:18633]
  hydrogencarbonate + NH4(+) + 2 ATP = carbamoyl phosphate + 2 ADP + phosphate + 2 H(+) [RHEA:18029]

Sub-pathway: L-arginine from L-ornithine and carbamoyl phosphate
Step 2 of 3: argininosuccinate synthase (EC 6.3.4.5). Genes: argG (HQN79_07320, A0A7D4TEF5)
  L-citrulline + L-aspartate + ATP = 2-(N(omega)-L-arginino)succinate + AMP + diphosphate + H(+) [RHEA:10932]
Step 3 of 3: argininosuccinate lyase (EC 4.3.2.1). Genes: argH (HQN79_00620, A0A7D4SI53)
  2-(N(omega)-L-arginino)succinate = fumarate + L-arginine [RHEA:24020]

Pathway: L-arginine biosynthesis (amino-acid biosynthesis) in Thiomicrorhabdus xiamenensis.
